EMBL GEMs Rhodococcus zopfii NBRC 100606 JCM 9919: Transport
Organism: Rhodococcus zopfii NBRC 100606 JCM 9919
79 reactions and 74 genes.
The model file names no subsystems; reactions are grouped by the subsystem or pathway that their identifiers have in BiGG, VMH, KEGG or MetaCyc, so a group may be only a fragment of its pathway.

1. 2 Phosphoglycolate transport inout via proton symport
   H+ [extracellular space] + 2-Phosphoglycolate [extracellular space] <=> 2-Phosphoglycolate [cytosol] + H+ [cytosol]

2. 5 Methylthio D ribose transport inout via proton symport
   5-Methylthio-D-ribose [extracellular space] + H+ [extracellular space] <=> 5-Methylthio-D-ribose [cytosol] + H+ [cytosol]

3. ACYSBMNt
   Acetyl-cystine-bimane [cytosol] <=> Acetyl-cystine-bimane [extracellular space]

4. Beta Alanine transport in via proton symport
   Beta-Alanine [extracellular space] + H+ [extracellular space] => Beta-Alanine [cytosol] + H+ [cytosol]
   Genes: WP_072808644.1

5. BMNt
   Bimane [cytosol] <=> Bimane [extracellular space]

6. Butanesulfonate transport via ABC system
   ATP [cytosol] + H2O [cytosol] + Butanesulfonate [extracellular space] => ADP [cytosol] + H+ [cytosol] + Phosphate [cytosol] + Butanesulfonate [cytosol]

7. Calcium efflux  via ABC system, EC 3.6.3, 3.6.3.8
   ATP [cytosol] + Calcium [cytosol] + H2O [cytosol] => ADP [cytosol] + H+ [cytosol] + Phosphate [cytosol] + Calcium [extracellular space]
   Genes: WP_072815598.1

8. Cadmium transport out via ABC system, EC 3.6.3.46
   ATP [cytosol] + Cadmium [cytosol] + H2O [cytosol] => ADP [cytosol] + H+ [cytosol] + Phosphate [cytosol] + Cadmium [extracellular space]
   Genes: WP_072636216.1 or WP_072808551.1

9. Oligo-cellulose (6) transport via ABC system
   ATP [cytosol] + H2O [cytosol] + Cellulose (n=6 repeating units) [extracellular space] => ADP [cytosol] + H+ [cytosol] + Phosphate [cytosol] + Cellulose (n=6 repeating units) [cytosol]

10. Choline transport via ABC system
   ATP [cytosol] + H2O [cytosol] + Choline [extracellular space] => ADP [cytosol] + Choline [cytosol] + H+ [cytosol] + Phosphate [cytosol]
   Genes: WP_072814363.1 and WP_072814364.1 and WP_072814365.1 and WP_072814370.1

11. Chloride transport via proton antiport (2:1) (periplasm)
   H+ [cytosol] + 2 Chloride [extracellular space] <=> 2 Chloride [cytosol] + H+ [extracellular space]

12. Cobalt (Co+2) transport via diffusion (extracellular to cytoplasm)
   Co2+ [cytosol] <=> Co2+ [extracellular space]
   Genes: WP_072809963.1

13. Diacetyl transport out via proton antiport
   H+ [extracellular space] + Diacetyl [cytosol] => H+ [cytosol] + Diacetyl [extracellular space]

14. D-alanine transport via proton symport
   D-Alanine [extracellular space] + H+ [extracellular space] <=> D-Alanine [cytosol] + H+ [cytosol]
   Genes: WP_083583568.1

15. D-serine transport via proton symport
   H+ [extracellular space] + D-Serine [extracellular space] <=> H+ [cytosol] + D-Serine [cytosol]
   Genes: WP_083583568.1

16. Ethanesulfonate transport via ABC system
   ATP [cytosol] + H2O [cytosol] + Ethanesulfonate [extracellular space] => ADP [cytosol] + H+ [cytosol] + Phosphate [cytosol] + Ethanesulfonate [cytosol]

17. Iron (II) transport via ABC system
   ATP [cytosol] + H2O [cytosol] + Fe2+ [extracellular space] => ADP [cytosol] + Fe2+ [cytosol] + H+ [cytosol] + Phosphate [cytosol]
   Genes: WP_072810750.1 or (WP_072809151.1 and WP_072809778.1) or (WP_072810069.1 and WP_072814230.1 and WP_072814324.1)

18. Iron (III) transport via ABC system, EC 3.6.3.30
   ATP [cytosol] + H2O [cytosol] + Fe3+ [extracellular space] => ADP [cytosol] + Fe3+ [cytosol] + H+ [cytosol] + Phosphate [cytosol]
   Genes: WP_072809151.1 and WP_072809778.1

19. Ferric iron uptake, plasma membrane
   Fe3+ [extracellular space] => Fe3+ [cytosol]
   Genes: WP_072812224.1 and WP_072812226.1 and WP_072812351.1

20. Folate transport via proton simport
   H+ [extracellular space] + Folate [extracellular space] <=> H+ [cytosol] + Folate [cytosol]

21. Formate transport in via proton symport
   Formate [extracellular space] + H+ [extracellular space] => Formate [cytosol] + H+ [cytosol]
   Genes: WP_072812613.1

22. D-fructose transport via PEP:Pyr PTS
   Phosphoenolpyruvate [cytosol] + D-Fructose [extracellular space] => D-Fructose 1-phosphate [cytosol] + Pyruvate [cytosol]
   Genes: WP_072811050.1 or (WP_072811050.1 and WP_083583594.1)

23. D-fructose transport in via proton symport (periplasm)
   D-Fructose [periplasm] + H+ [periplasm] => D-Fructose [cytosol] + H+ [cytosol]
   Genes: WP_072815450.1

24. Fumarate reversible transport via symport
   Fumarate [extracellular space] + H+ [extracellular space] <=> Fumarate [cytosol] + H+ [cytosol]
   Genes: WP_072809671.1

25. D galactose transport in via proton symport
   D-Galactose [extracellular space] + H+ [extracellular space] => D-Galactose [cytosol] + H+ [cytosol]
   Genes: WP_083583712.1

26. D-galacturonate transport via proton symport, reversible
   D-Galacturonate [extracellular space] + H+ [extracellular space] <=> D-Galacturonate [cytosol] + H+ [cytosol]
   Genes: WP_072815649.1

27. D-glucose transport via ABC system, EC 3.6.3.17
   ATP [cytosol] + H2O [cytosol] + D-Glucose [extracellular space] => ADP [cytosol] + D-Glucose [cytosol] + H+ [cytosol] + Phosphate [cytosol]
   Genes: WP_072815122.1 and WP_072815125.1 and WP_072815127.1

28. D-gluconate transport via proton symport, reversible
   D-Gluconate [extracellular space] + H+ [extracellular space] <=> D-Gluconate [cytosol] + H+ [cytosol]

29. D-glucuronate transport via proton symport, reversible
   D-Glucuronate [extracellular space] + H+ [extracellular space] <=> D-Glucuronate [cytosol] + H+ [cytosol]
   Genes: WP_072815649.1

30. L-glutamine transport via ABC system, EC 3.6.3.21
   ATP [cytosol] + H2O [cytosol] + L-Glutamine [extracellular space] => ADP [cytosol] + L-Glutamine [cytosol] + H+ [cytosol] + Phosphate [cytosol]
   Genes: WP_072810979.1 and WP_072811035.1 and WP_072811882.1 and WP_072813903.1

31. L-glutamate transport via ABC system, EC 3.6.3.21
   ATP [cytosol] + H2O [cytosol] + L-Glutamate [extracellular space] => ADP [cytosol] + L-Glutamate [cytosol] + H+ [cytosol] + Phosphate [cytosol]
   Genes: WP_072811882.1 and WP_083583718.1

32. Glucan transport via ATP transporter
   ATP [cytosol] + H2O [cytosol] + Beta-1,3/1,4-glucan (Barley, n=6, Glc beta1->3,4 Glc) [extracellular space] => ADP [cytosol] + H+ [cytosol] + Phosphate [cytosol] + Beta-1,3/1,4-glucan (Barley, n=6, Glc beta1->3,4 Glc) [cytosol]

33. Glucan transport via ATP transporter
   ATP [cytosol] + H2O [cytosol] + Beta-1,3/1,4-glucan (Barley, n=4, Glc beta1->3,4 Glc) [extracellular space] => ADP [cytosol] + H+ [cytosol] + Phosphate [cytosol] + Beta-1,3/1,4-glucan (Barley, n=4, Glc beta1->3,4 Glc) [cytosol]

34. Glycine transport via ABC system
   ATP [cytosol] + H2O [cytosol] + Glycine [periplasm] => ADP [cytosol] + Glycine [cytosol] + H+ [cytosol] + Phosphate [cytosol]
   Genes: WP_072813133.1 and WP_072813134.1 and WP_072813136.1 and WP_072813137.1 and WP_083583721.1

35. Glycine betaine transport via ABC system
   ATP [cytosol] + H2O [cytosol] + Glycine betaine [extracellular space] => ADP [cytosol] + Glycine betaine [cytosol] + H+ [cytosol] + Phosphate [cytosol]
   Genes: WP_072814363.1 and WP_072814364.1 and WP_072814365.1 and WP_072814370.1

36. Glycine betaine transport via proton symport, reversible
   Glycine betaine [extracellular space] + H+ [extracellular space] <=> Glycine betaine [cytosol] + H+ [cytosol]
   Genes: WP_072810689.1

37. Sn-Glycerol 3-phosphate transport via ABC system, EC 3.6.3.20
   ATP [cytosol] + H2O [cytosol] + Glycerol 3-phosphate [extracellular space] => ADP [cytosol] + Glycerol 3-phosphate [cytosol] + H+ [cytosol] + Phosphate [cytosol]
   Genes: WP_072814006.1 and WP_072814080.1 and WP_072814837.1 and WP_083583771.1

38. Hexadecanoate transport via proton symport
   H+ [periplasm] + Hexadecanoate (n-C16:0) [periplasm] => H+ [cytosol] + Hexadecanoate (n-C16:0) [cytosol]
   Genes: WP_072814995.1

39. Hexanesulfonate transport via ABC system
   ATP [cytosol] + H2O [cytosol] + Hexanesulfonate [extracellular space] => ADP [cytosol] + H+ [cytosol] + Phosphate [cytosol] + Hexanesulfonate [cytosol]

40. Mercury transport
   Hg2+ [extracellular space] <=> Hg2+ [cytosol]
   Genes: WP_072811160.1

41. Indoleacetaldehyde transport  extracellular
   Indole 3 acetaldehyde [cytosol] <=> Indole 3 acetaldehyde [extracellular space]

42. Inositol transport in via proton symport
   H+ [extracellular space] + Myo-Inositol [extracellular space] <=> H+ [cytosol] + Myo-Inositol [cytosol]

43. Isethionate transport via ABC system
   ATP [cytosol] + H2O [cytosol] + Isethionate [extracellular space] => ADP [cytosol] + H+ [cytosol] + Phosphate [cytosol] + Isethionate [cytosol]

44. Laminoribiose transport via ABC-transporter
   ATP [cytosol] + H2O [cytosol] + Laminaribiose [extracellular space] => ADP [cytosol] + H+ [cytosol] + Phosphate [cytosol] + Laminaribiose [cytosol]

45. L malate reversible transport via proton symport
   H+ [extracellular space] + L-Malate [extracellular space] <=> H+ [cytosol] + L-Malate [cytosol]
   Genes: WP_072809671.1

46. Maltose transport via ABC system, EC 3.6.3.19
   ATP [cytosol] + H2O [cytosol] + Maltose [extracellular space] => ADP [cytosol] + H+ [cytosol] + Maltose [cytosol] + Phosphate [cytosol]
   Genes: WP_072815122.1 and WP_072815125.1 and WP_072815127.1

47. MALTHPabc
   ATP [cytosol] + H2O [cytosol] + Maltoheptaose [extracellular space] => ADP [cytosol] + H+ [cytosol] + Maltoheptaose [cytosol] + Phosphate [cytosol]
   Genes: WP_072815122.1 and WP_072815125.1 and WP_072815127.1

48. Magnesium transport via ABC system, EC 3.6.3.2
   ATP [cytosol] + H2O [cytosol] + Magnesium [extracellular space] => ADP [cytosol] + H+ [cytosol] + Magnesium [cytosol] + Phosphate [cytosol]
   Genes: WP_072813827.1

49. Magnesium transport in/out via permease (no H+)
   Magnesium [extracellular space] => Magnesium [cytosol]
   Genes: WP_072809931.1 or WP_072809963.1

50. Manganese transport in via proton symport
   H+ [extracellular space] + Mn2+ [extracellular space] => H+ [cytosol] + Mn2+ [cytosol]
   Genes: WP_072811278.1 or WP_072812409.1 or WP_083583487.1

51. Sodium proton antiporter (H:NA is 2)
   Sodium [cytosol] + 2 H+ [extracellular space] => 2 H+ [cytosol] + Sodium [extracellular space]
   Genes: WP_072815700.1

52. Nitrate transport in via nitrite antiport
   Nitrite [cytosol] + Nitrate [extracellular space] => Nitrate [cytosol] + Nitrite [extracellular space]
   Genes: WP_072811019.1

53. O-antigen unit (O5) translocase
   H+ [periplasm] + Undecaprenyl diphosphate galactose-rhamnose-mannose-abequose-acetyl [cytosol] => H+ [cytosol] + Undecaprenyl diphosphate galactose-rhamnose-mannose-abequose-acetyl [periplasm]

54. O-antigen unit (O5) translocase
   Undecaprenyl diphosphate galactose-rhamnose-mannose-abequose-acetyl [periplasm] => Undecaprenyl diphosphate galactose-rhamnose-mannose-abequose-acetyl [extracellular space]

55. Phosphate transport via ABC system, EC 3.6.3.27
   ATP [cytosol] + H2O [cytosol] + Phosphate [extracellular space] => ADP [cytosol] + H+ [cytosol] + 2 Phosphate [cytosol]
   Genes: WP_072809734.1

56. L-proline transport via ABC system
   ATP [cytosol] + H2O [cytosol] + L-Proline [extracellular space] => ADP [cytosol] + H+ [cytosol] + Phosphate [cytosol] + L-Proline [cytosol]
   Genes: WP_072814363.1 and WP_072814364.1 and WP_072814365.1 and WP_072814370.1

57. QUINtex
   Quinate [extracellular space] <=> Quinate [periplasm]

58. D-ribose transport via ABC system, EC 3.6.3.17
   ATP [cytosol] + H2O [cytosol] + D-Ribose [extracellular space] => ADP [cytosol] + H+ [cytosol] + Phosphate [cytosol] + D-Ribose [cytosol]
   Genes: WP_072815122.1 and WP_072815125.1 and WP_072815127.1

59. L-serine transport via ABC system (periplasm)
   ATP [cytosol] + H2O [cytosol] + L-Serine [periplasm] => ADP [cytosol] + H+ [cytosol] + Phosphate [cytosol] + L-Serine [cytosol]
   Genes: WP_072813133.1 and WP_072813134.1 and WP_072813136.1 and WP_072813137.1 and WP_083583721.1

60. L serine reversible transport via proton symport
   H+ [extracellular space] + L-Serine [extracellular space] <=> H+ [cytosol] + L-Serine [cytosol]
   Genes: WP_083583568.1

61. SKMt2
   H+ [extracellular space] + Shikimate [extracellular space] <=> H+ [cytosol] + Shikimate [cytosol]
   Genes: WP_072813993.1

62. Sulfate transport in via proton symport
   H+ [extracellular space] + Sulfate [extracellular space] => H+ [cytosol] + Sulfate [cytosol]
   Genes: WP_072815694.1 or WP_072815960.1

63. Sulfur diffusion
   Sulfur [extracellular space] <=> Sulfur [cytosol]
   Genes: none (spontaneous)

64. Sulfoacetate transport via ABC system
   ATP [cytosol] + H2O [cytosol] + Sulfoacetate [extracellular space] => ADP [cytosol] + H+ [cytosol] + Phosphate [cytosol] + Sulfoacetate [cytosol]

65. Sulfate transport via ABC system, EC 3.6.3.25
   ATP [cytosol] + H2O [cytosol] + Sulfate [extracellular space] => ADP [cytosol] + H+ [cytosol] + Phosphate [cytosol] + Sulfate [cytosol]
   Genes: WP_072814863.1 or (WP_072812721.1 and WP_072812723.1 and WP_072812725.1 and WP_072812726.1)

66. Thymine transport inout via proton symport
   H+ [extracellular space] + Thymine [extracellular space] <=> H+ [cytosol] + Thymine [cytosol]

67. L threonine reversible transport via proton symport
   H+ [extracellular space] + L-Threonine [extracellular space] <=> H+ [cytosol] + L-Threonine [cytosol]
   Genes: WP_083583528.1

68. Trehalose  transport via ABC system
   ATP [cytosol] + H2O [cytosol] + Trehalose [extracellular space] => ADP [cytosol] + H+ [cytosol] + Phosphate [cytosol] + Trehalose [cytosol]
   Genes: WP_072815122.1 and WP_072815125.1 and WP_072815127.1

69. Thiosulfate transport via ABC system, EC 3.6.3.25
   ATP [cytosol] + H2O [cytosol] + Thiosulfate [extracellular space] => ADP [cytosol] + H+ [cytosol] + Phosphate [cytosol] + Thiosulfate [cytosol]
   Genes: WP_072814863.1 or (WP_072812721.1 and WP_072812723.1 and WP_072812725.1 and WP_072812726.1)

70. Uracil transport in via proton symport
   H+ [extracellular space] + Uracil [extracellular space] => H+ [cytosol] + Uracil [cytosol]
   Genes: WP_072811080.1

71. Xanthine transport in via proton symport
   H+ [extracellular space] + Xanthine [extracellular space] => H+ [cytosol] + Xanthine [cytosol]
   Genes: WP_072814411.1

72. Cadminum transport out via antiport
   Cadmium [cytosol] + H+ [extracellular space] + Potassium [extracellular space] => H+ [cytosol] + Potassium [cytosol] + Cadmium [extracellular space]
   Genes: WP_003939292.1

73. NAKtr
   Potassium [cytosol] + Sodium [extracellular space] => Sodium [cytosol] + Potassium [extracellular space]
   Genes: WP_072815468.1

74. Potassium ABC transporter, EC 3.6.3.12
   ATP [cytosol] + H2O [cytosol] + Potassium [extracellular space] => ADP [cytosol] + H+ [cytosol] + Potassium [cytosol] + Phosphate [cytosol]
   Genes: WP_072814345.1 and WP_072814346.1 and WP_072814347.1

75. Potassium transport via uniport (facilitated diffusion)
   Potassium [extracellular space] => Potassium [cytosol]
   Genes: WP_072811504.1

76. Zinc transport out via antiport
   Zinc [cytosol] + H+ [extracellular space] + Potassium [extracellular space] => H+ [cytosol] + Potassium [cytosol] + Zinc [extracellular space]
   Genes: WP_003939292.1

77. Citrate transport in via Zn complex
   Citrate [extracellular space] + H+ [extracellular space] + Zinc [extracellular space] => Citrate [cytosol] + H+ [cytosol] + Zinc [cytosol]

78. Copper transport via ABC system, EC 3.6.3.4
   ATP [cytosol] + H2O [cytosol] + Cu2+ [extracellular space] => ADP [cytosol] + Cu2+ [cytosol] + H+ [cytosol] + Phosphate [cytosol]
   Genes: WP_072809681.1

79. Copper export via ATPase, EC 3.6.3.4
   ATP [cytosol] + Cu2+ [cytosol] + H2O [cytosol] => ADP [cytosol] + H+ [cytosol] + Phosphate [cytosol] + Cu2+ [extracellular space]
   Genes: WP_072809681.1 or WP_072810852.1 or WP_083583846.1